A KEGG organism pathway
Organism: Candidatus Blochmanniella chromaiodes (Prokaryotes > Bacteria > Enterobacteria > Blochmanniella)
The steps and any description are KEGG's general ones. This genome's genes are matched to them by orthology.

[Reactions]
* 1-Acyl-sn-glycerol 3-phosphate => Phosphatidate. Phosphatidate + CoA <=> 1-Acyl-sn-glycerol 3-phosphate + Acyl-CoA (R02241, EC 2.3.1.51). Catalysed by 1-acyl-sn-glycerol-3-phosphate acyltransferase: plsC (BCHRO640_067).
* Acyl phosphate + sn-Glycerol 3-phosphate => 1-Acyl-sn-glycerol 3-phosphate. Acyl phosphate + sn-Glycerol 3-phosphate <=> 1-Acyl-sn-glycerol 3-phosphate + Orthophosphate (R12241, EC 2.3.1.275). Catalysed by acyl phosphate:glycerol-3-phosphate acyltransferase: plsY (BCHRO640_061).
* Acyl-[acyl-carrier protein] => Acyl phosphate. Acyl-[acyl-carrier protein] + Orthophosphate <=> Acyl phosphate + Acyl-carrier protein (R12240, EC 2.3.1.274). Catalysed by phosphate acyltransferase: plsX (BCHRO640_430).

Name of this pathway: Glycerolipid metabolism - Candidatus Blochmanniella chromaiodes
KEGG pathway bchr00561
Class: Metabolism > Lipid metabolism
